Biotin biosynthesis in Rikenella microfusus

Class: Cofactor biosynthesis. Proteins placed by automatic annotation (unreviewed entries).

Sub-pathway: 7,8-diaminononanoate from 8-amino-7-oxononanoate (SAM route)
Step 1 of 1: adenosylmethionine--8-amino-7-oxononanoate transaminase (EC 2.6.1.62). Genes: bioA (NCTC11190_01040, A0A379MQB2)
  (8S)-8-amino-7-oxononanoate + S-adenosyl-L-methionine = S-adenosyl-4-methylsulfanyl-2-oxobutanoate + (7R,8S)-7,8-diammoniononanoate [RHEA:16861]

Sub-pathway: biotin from 7,8-diaminononanoate
Step 1 of 2: dethiobiotin synthase (EC 6.3.3.3). Genes: bioD (NCTC11190_02026, A0A379MTD1)
  (7R,8S)-7,8-diammoniononanoate + CO2 + ATP = (4R,5S)-dethiobiotin + ADP + phosphate + 3 H(+) [RHEA:15805]
  (7R,8S)-8-amino-7-(carboxyamino)nonanoate + ATP = (4R,5S)-dethiobiotin + ADP + phosphate + H(+) [RHEA:63684]
Step 2 of 2: biotin synthase (EC 2.8.1.6). Genes: bioB_2 (NCTC11190_02059, A0A379MSW5)
  (4R,5S)-dethiobiotin + (sulfur carrier)-SH + 2 reduced [2Fe-2S]-[ferredoxin] + 2 S-adenosyl-L-methionine = (sulfur carrier)-H + biotin + 2 5'-deoxyadenosine + 2 L-methionine + 2 oxidized [2Fe-2S]-[ferredoxin] [RHEA:22060]

Not placed at a step:
Member: malonyl-[acyl-carrier protein] O-methyltransferase (EC 2.1.1.197). Genes: bioC (NCTC11190_02025, A0A379MVW7)
  malonyl-[ACP] + S-adenosyl-L-methionine = malonyl-[ACP] methyl ester + S-adenosyl-L-homocysteine [RHEA:17105]
